Organism: Equus caballus

Receptors in cell-cell communication lists:
1. IL10RA: listed by ConnectomeDB2025; inferred from the human pair; PMID 10231374, 11485736, 11717514, 7759550, 8248239
2. IL10RB: listed by ConnectomeDB2025; inferred from the human pair; PMID 9312047

Ligand: IL10
Protein name: Interleukin-10